Organism: Haloterrigena salina JCM 13891. Proteins placed by automatic annotation (unreviewed entries).

Sub-pathway: UMP from uracil
Step 1 of 1: uracil phosphoribosyltransferase (EC 2.4.2.9). Genes: upp (C477_03899, M0CJW0)
  UMP + diphosphate = 5-phospho-alpha-D-ribose 1-diphosphate + uracil [RHEA:13017]

Pathway: UMP biosynthesis via salvage pathway (pyrimidine metabolism) in Haloterrigena salina JCM 13891.
